86105.3 (emmamglass/ProbioticsAndWomensHealth): Folate biosynthesis
Organism: Candidatus Jidaibacter acanthamoebae
10 reactions and 6 genes.
The model file names no subsystems; reactions are grouped by the subsystem or pathway that their identifiers have in BiGG, VMH, KEGG or MetaCyc, so a group may be only a fragment of its pathway.
Identifiers like eaa:I862_04550 are KEGG genes, often of other species, which seem to stand in for this genome's matching genes.

- H2O + GTP → Formamidopyrimidine nucleoside triphosphate + H+ in the cytosol. Gtp 8,9-Hydrolase (EC 3.5.4.16), encoded by eaa:I862_04550.
- H2O + Formamidopyrimidine nucleoside triphosphate ⇌ 2,5-Diaminopyrimidine nucleoside triphosphate + Formate + H+ in the cytosol. Formamidopyrimidine Nucleoside Triphosphate Amidohydrolase (EC 3.5.4.16), encoded by eaa:I862_04550.
- 2,5-Diaminopyrimidine nucleoside triphosphate ⇌ 2,5-Diamino-6-(5'-triphosphoryl-3',4'-trihydroxy-2'-oxopentyl)- amino-4-oxopyrimidine in the cytosol. 2,5-Diaminopyrimidine Nucleoside Triphosphate Mutase (EC 3.5.4.16), encoded by eaa:I862_04550.
- 2,5-Diamino-6-(5'-triphosphoryl-3',4'-trihydroxy-2'-oxopentyl)- amino-4-oxopyrimidine → H2O + 7,8-Dihydroneopterin 3'-triphosphate in the cytosol. 2-Amino-4-Hydroxy-6-(Erythro-1,2,3-Trihydroxypropyl) Dihydropteridine Triphosphate Hydrolase (EC 3.5.4.16), encoded by eaa:I862_04550.
- 7,8-Dihydroneopterin 3'-triphosphate + 3 H2O → 3 Phosphate + 2 H+ + Dihydroneopterin in the cytosol. 2-Amino-4-Hydroxy-6-(Erythro-1,2,3-Trihydroxypropyl) Dihydropteridine Triphosphate Phosphohydrolase (Alkaline Optimum) (EC 3.1.3.1), encoded by llm:llmg_1854.
- Dihydroneopterin ⇌ Glycolaldehyde + 6-hydroxymethyl dihydropterin in the cytosol. Dihydroneopterin Aldolase (EC 4.1.2.25), encoded by eaa:I862_06255.
- ATP + 6-hydroxymethyl dihydropterin ⇌ 2-Amino-4-hydroxy-6-hydroxymethyl-7-8-dihydropteridinediphosphate + AMP + 2 H+ in the cytosol. 2-amino-4-hydroxy-6-hydroxymethyldihydropteridine diphosphokinase (EC 2.7.6.3), encoded by eaa:I862_07135 or eaa:I862_07140.
- ABEE + 2-Amino-4-hydroxy-6-hydroxymethyl-7-8-dihydropteridinediphosphate → PPi + Dihydropteroate in the cytosol. (2-amino-4-hydroxy-7,8-dihydropteridin-6-yl)methyl-diphosphate:4-aminobenzoate 2-amino-4-hydroxydihydropteridine-6-methenyltransferase (EC 2.5.1.15), encoded by eaa:I862_07140.
- Dihydropteroate + ATP + L-Glutamate → Dihydrofolate + ADP + Phosphate + H+ in the cytosol. 7,8-dihydrofolate synthetase (EC 6.3.2.12, 6.3.2.17), encoded by eaa:I862_01495.
- ABEE + 6-hydroxymethyl dihydropterin ⇌ H2O + Dihydropteroate in the cytosol. 2-Amino-4-hydroxy-6-hydroxymethyl-7,8-dihydropteridine:4- (EC 2.5.1.15), encoded by eaa:I862_07140.

Genes: eaa:I862_06255, llm:llmg_1854, eaa:I862_07135, eaa:I862_07140, eaa:I862_01495, eaa:I862_04550